Organism: Avicennia marina
Source: MapMan bin assignment (PLAZA 5.0)

Genes assigned to this bin (1):
- MSTRG.19447

MapMan bin: Photosynthesis > photophosphorylation > photosystem I > LHC-I complex > component LHCa6
Identifier: 1.1.4.1.6
Parent bin: Photosynthesis > photophosphorylation > photosystem I > LHC-I complex
